4-aminobutanoate degradation in Vitis vinifera

Class: Amino-acid degradation. Proteins placed by automatic annotation (unreviewed entries).

Member: succinate-semialdehyde dehydrogenase (NAD(+)) (EC 1.2.1.24); succinate-semialdehyde dehydrogenase [NAD(P)(+)] (EC 1.2.1.16). Genes: VIT_19s0085g00880 (F6H9T6)
  succinate semialdehyde + NAD(+) + H2O = succinate + NADH + 2 H(+) [RHEA:13217]
